Organism: Mus musculus
Source: Rat Genome Database Pathway Ontology annotations
Evidence codes: ISO sequence orthology

Genes annotated directly (4):
- Slc18a2 (solute carrier family 18 (vesicular monoamine), member 2): ISO PMID:19903816
- Ddc (dopa decarboxylase): ISO PMID:19342614
- Th (tyrosine hydroxylase): ISO PMID:19342614; ISO PMID:20025246
- Qdpr (quinoid dihydropteridine reductase): ISO PMID:19342614

Pathway: dopamine biosynthetic pathway
Those metabolic reactions involved in the synthesis of dopamine.
Identifier: PW:0000802
Parent terms: is a dopamine metabolic pathway; is a catecholamine biosynthetic pathway
